Organism: Psychrobacter aquaticus CMS 56. Proteins placed by automatic annotation (unreviewed entries).

Member: pyruvate, water dikinase (EC 2.7.9.2). Genes: M917_2192 (U4T3X3)
  pyruvate + ATP + H2O = phosphoenolpyruvate + AMP + phosphate + 2 H(+) [RHEA:11364]
Member: glucose-6-phosphate isomerase (EC 5.3.1.9). Genes: pgi (M917_1428, U4T6B5)
  alpha-D-glucose 6-phosphate = beta-D-fructose 6-phosphate [RHEA:11816]
Member: triose-phosphate isomerase (EC 5.3.1.1). Genes: tpiA (M917_1495, U4TBA0)
  D-glyceraldehyde 3-phosphate = dihydroxyacetone phosphate [RHEA:18585]

Pathway: gluconeogenesis (carbohydrate biosynthesis) in Psychrobacter aquaticus CMS 56.
